MapMan bin: RNA biosynthesis > transcriptional regulation > Homeobox  transcription factor superfamily > transcription factor (WOX)
Species: Tripterygium wilfordii
Database: MapMan bin assignment (PLAZA 5.0)
Identifier: 15.5.3.6
Parent bin: RNA biosynthesis > transcriptional regulation > Homeobox  transcription factor superfamily

Genes assigned to this bin (18):
TWI09G0602, TWI79G0962, TWI31G0918, TWI53G1926, TWI79G1350, TWI73G0309, TWI31G0505, TWI12G0341, TWI09G0377, TWI53G1377, TWI36G1759, TWI34G1130, TWI56G1229, TWI09G1496, TWI60G1718, TWI81G0853, TWI36G1501, TWI38G2016
